Molybdopterin biosynthesis in Paenibacillus taihuensis

Class: Cofactor biosynthesis. Proteins placed by automatic annotation (unreviewed entries).

Member: molybdopterin molybdotransferase (EC 2.10.1.1). Genes: A8990_13761 (A0A3D9R1V7), A8990_109155 (A0A3D9SAD6)
  adenylyl-molybdopterin + molybdate = Mo-molybdopterin + AMP + H(+) [RHEA:35047]
Member: GTP 3',8-cyclase (EC 4.1.99.22). Genes: moaA (A8990_11722, A0A3D9RT84)
  GTP + AH2 + S-adenosyl-L-methionine = (8S)-3',8-cyclo-7,8-dihydroguanosine 5'-triphosphate + 5'-deoxyadenosine + L-methionine + A + H(+) [RHEA:49576]
Member: cyclic pyranopterin monophosphate synthase (EC 4.6.1.17). Genes: moaC (A8990_13759, A0A3D9QVL6)
  (8S)-3',8-cyclo-7,8-dihydroguanosine 5'-triphosphate = cyclic pyranopterin phosphate + diphosphate [RHEA:49580]
Other members. Genes: A8990_13760 (A0A3D9QVQ5)
